AGORA2 Pseudomonas mendocina EGD AQ5: Pyrimidine catabolism
Organism: Pseudomonas mendocina EGD AQ5
11 reactions and 9 genes.
Reactions are grouped by the subsystem they have in other AGORA2 strains.

1. Cytosine Deaminase, EC 3.5.4.1
   cytosine + Water + proton → Ammonium + uracil  (cytoplasm)
   Genes: O203_RS33125

2. DUTP Diphosphatase, EC 3.6.1.-, 3.6.1.23, 3.6.1.9
   dUTP + Water → dUMP + proton + Diphosphate  (cytoplasm)
   Genes: O203_RS48125

3. 5-Nucleotidase (dUMP), EC 3.1.3.5, 3.1.3.89
   dUMP + Water → Deoxyuridine + hydrogenphosphate  (cytoplasm)
   Genes: O203_RS30830 or O203_RS36715 or O203_RS42260

4. 5-Methylcytosine aminohydrolase, EC 3.5.4.1
   5-Methylcytosine + Water + proton → Ammonium + Thymine  (cytoplasm)
   Genes: O203_RS33125

5. Thymidine Phosphorylase, EC 2.4.2.2, 2.4.2.4
   hydrogenphosphate + Thymidine ⇌ 2-Deoxy-D-ribose 1-phosphate + Thymine  (cytoplasm)
   Genes: O203_RS29610 or O203_RS29715

6. 5-Nucleotidase (dCMP), EC 3.1.3.5, 3.1.3.89
   dCMP + Water → Deoxycytidine + hydrogenphosphate  (cytoplasm)
   Genes: O203_RS36715 or O203_RS30830

7. 5-Nucleotidase (CMP), EC 3.1.3.5, 3.1.3.91
   CMP + Water → Cytidine + hydrogenphosphate  (cytoplasm)
   Genes: O203_RS36715 or O203_RS30830

8. pyrimidine nucleoside phosphorylase cytosine, EC 2.4.2.2
   cytosine + alpha-D-Ribose 1-phosphate ⇌ Cytidine + hydrogenphosphate  (cytoplasm)

9. 5-Nucleotidase (dTMP), EC 3.1.3.35, 3.1.3.5, 3.1.3.89
   dTMP + Water → hydrogenphosphate + Thymidine  (cytoplasm)
   Genes: O203_RS36715 or O203_RS30830

10. P1,P4-Bis(5-nucleosyl)-tetraphosphate nucleotidohydrolase, EC 3.6.1.17
   Water + P1,P4-Bis(5-uridyl) tetraphosphate; UppppU ⇌ 2 proton + UMP + UTP  (cytoplasm)
   Genes: O203_RS43785 or O203_RS33375

11. 5-Nucleotidase (UMP), EC 3.1.3.5
   Water + UMP → hydrogenphosphate + Uridine  (cytoplasm)
   Genes: O203_RS36715 or O203_RS30830